MapMan bin: Solute transport > primary active transport > P-type ATPase superfamily > P4 family > phospholipid flippase complex > regulatory component ALIS
Species: Ananas comosus
Database: MapMan bin assignment (PLAZA 5.0)
Identifier: 24.1.2.4.1.2
Parent bin: Solute transport > primary active transport > P-type ATPase superfamily > P4 family > phospholipid flippase complex

Genes assigned to this bin (7):
Aco005098 Aco011894 Aco013022 Aco027000 Aco030334 LOC109718345 LOC109725147
